A KEGG organism pathway
Organism: Caldichromatium japonicum (Prokaryotes > Bacteria > other Gammaproteobacteria > Caldichromatium)
Genes are placed on KEGG's reference pathway by orthology. The organism may not use every step.

Reactions:
  2-Oxoadipate => Glutaryl-CoA. 2-Oxoadipate + CoA + NAD+ <=> Glutaryl-CoA + CO2 + NADH + H+ (R01933, EC 1.2.1.-). Catalysed by dihydrolipoyl dehydrogenase: lpdA (GWK36_08095); 2-oxoglutarate dehydrogenase E2 component (dihydrolipoamide succinyltransferase): odhB (GWK36_03720).
  Acetoacetyl-CoA => Acetyl-CoA. 2 Acetyl-CoA <=> CoA + Acetoacetyl-CoA (R00238, EC 2.3.1.9). Catalysed by acetyl-CoA C-acetyltransferase: GWK36_02405.

This pathway is Tryptophan metabolism - Caldichromatium japonicum.
KEGG pathway cjap00380
Class: Metabolism > Amino acid metabolism
